EMBL GEMs Pricia antarctica DSM 23421: Lipopolysaccharide Biosynthesis / Recycling
Organism: Pricia antarctica DSM 23421
79 reactions and 30 genes.
The model file names no subsystems; reactions are grouped by the subsystem or pathway that their identifiers have in BiGG, VMH, KEGG or MetaCyc, so a group may be only a fragment of its pathway.

- D-Arabinose 5-phosphate + H2O + Phosphoenolpyruvate => 3-Deoxy-D-manno-octulosonate 8-phosphate + Phosphate in the cytosol. 3-deoxy -D-manno-octulosonic -acid 8-phosphate synthase (EC 2.5.1.55), encoded by WP_091868923.1.
- H2O + 3-Deoxy-D-manno-octulosonate 8-phosphate => 3-Deoxy-D-manno-2-octulosonate + Phosphate in the cytosol. 3-deoxy-manno-octulosonate-8-phosphatase (EC 3.1.3.45), encoded by WP_091870121.1.
- CTP + 3-Deoxy-D-manno-2-octulosonate => CMP-3-deoxy-D-manno-octulosonate + Diphosphate in the cytosol. 3-deoxy-manno-octulosonate cytidylyltransferase (EC 2.7.7.38), encoded by WP_091870866.1.
- CMP-3-deoxy-D-manno-octulosonate + 2,3,2'3'-Tetrakis(beta-hydroxymyristoyl)-D-glucosaminyl-1,6-beta-D-glucosamine 1,4'-bisphosphate => CMP + H+ + KDO-lipid IV(A) in the cytosol. 3-deoxy-D-manno-octulosonic acid transferase (EC 2.4.99.12), encoded by WP_091867277.1.
- CMP-3-deoxy-D-manno-octulosonate + KDO-lipid IV(A) => CMP + H+ + KDO(2)-lipid IV(A) in the cytosol. 3-deoxy-D-manno-octulosonic acid transferase (EC 2.4.99.13), encoded by WP_091867277.1.
- Dodecanoyl-ACP (n-C12:0ACP) + KDO(2)-lipid IV(A) => Acyl carrier protein + KDO(2)-lipid IV(A) with laurate in the cytosol. Endotoxin Synthesis (lauroyl transferase) (EC 2.3.1.241), encoded by WP_091867718.1.
- (R)-3-Hydroxytetradecanoyl-[acyl-carrier protein] + UDP-N-acetyl-D-glucosamine <=> Acyl carrier protein + UDP-3-O-(3-hydroxytetradecanoyl)-N-acetylglucosamine in the cytosol. UDP-N-acetylglucosamine acyltransferase (EC 2.3.1.129), encoded by WP_091867778.1 or (WP_008269813.1 and WP_091867778.1).
- (R)-3-Hydroxytetradecanoyl-[acyl-carrier protein] + UDP-2-N-acetylglucose-2,3-diamine <=> Acyl carrier protein + H+ + UDP-3-N-(3-hydroxytetradecanoyl)-2-N-acetylglucosediamine in the cytosol. UDP-2-N-acetylglucose-2,3-diamine acyltransferase, encoded by WP_091867778.1.
- H2O + UDP-3-N-(3-hydroxytetradecanoyl)-2-N-acetylglucosediamine => Acetate + UDP-3-N-(3-hydroxytetradecanoyl)-glucose-2,3-diamine in the cytosol. UDP-3-N-2-N-acetylglucosediamine deacetylase, no gene assigned.
- (R)-3-Hydroxytetradecanoyl-[acyl-carrier protein] + UDP-3-N-(3-hydroxytetradecanoyl)-glucose-2,3-diamine => Acyl carrier protein + H+ + UDP-2,3-bis(3-hydroxytetradecanoyl)glucosediamine in the cytosol. UDP-3-N-(3-hydroxymyristoyl)glucosediamine 2-N-acyltransferase, encoded by WP_091867775.1.
- 2,3-Bis(3-hydroxytetradecanoyl)-beta-D-glucosediamine 1-phosphate + UDP-2,3-bis(3-hydroxytetradecanoyl)glucosediamine => H+ + UDP + Lipid A Disaccharide (glucosediaminyl) in the cytosol. Lipid A disaccaride synthase (glucosediaminyl), encoded by WP_091865847.1.
- ATP + Lipid A Disaccharide (glucosediaminyl) => ADP + H+ + 2,3,2'3'-Tetrakis(beta-hydroxymyristoyl)-D-glucosaminyl-1,6-beta-D-glucosediaminyl 1,4'-bisphosphate in the cytosol. Tetraacyldisaccharide 4'kinase (glucosediaminyl), encoded by WP_091871662.1.
- CMP-3-deoxy-D-manno-octulosonate + 2,3,2'3'-Tetrakis(beta-hydroxymyristoyl)-D-glucosaminyl-1,6-beta-D-glucosediaminyl 1,4'-bisphosphate => CMP + H+ + KDO-lipid IV(A) (glucosediaminyl) in the cytosol. 3-deoxy-D-manno-octulosonic acid transferase (glucosediaminyl), no gene assigned.
- CMP-3-deoxy-D-manno-octulosonate + KDO-lipid IV(A) (glucosediaminyl) => CMP + H+ + KDO(2)-lipid IV(A) (glucosediaminyl) in the cytosol. 3-deoxy-D-manno-octulosonic acid transferase (glucosediaminyl), no gene assigned.
- Dodecanoyl-ACP (n-C12:0ACP) + KDO(2)-lipid IV(A) (glucosediaminyl) => Acyl carrier protein + KDO(2)-lipid IV(A) with laurate (glucosediaminyl) in the cytosol. Endotoxin Synthesis (lauroyl transferase) (glucosediaminyl), no gene assigned.
- Myristoyl-ACP (n-C14:0ACP) + KDO(2)-lipid IV(A) with laurate (glucosediaminyl) => Acyl carrier protein + KDO(2)-lipid (A) (glucosediaminyl) in the cytosol. Endotoxin Synthesis (myristoyl transferase) (glucosediaminyl), no gene assigned.
- ADP-L-glycero-D-manno-heptose + KDO(2)-lipid (A) (glucosediaminyl) => ADP + H+ + Heptosyl-kdo2-lipidA (glucosediaminyl) in the cytosol. Heptosyltransferase I (LPS core synthesis) (glucosediaminyl), no gene assigned.
- ADP-L-glycero-D-manno-heptose + Heptosyl-kdo2-lipidA (glucosediaminyl) => ADP + H+ + Heptosyl-heptosyl-kdo2-lipidA (glucosediaminyl) in the cytosol. Heptosyltransferase II (LPS core synthesis) (glucosediaminyl), encoded by WP_091865631.1.
- UDPglucose + Heptosyl-heptosyl-kdo2-lipidA (glucosediaminyl) => H+ + UDP + Glucosyl-heptosyl-heptosyl-kdo2-lipidA (glucosediamine) in the cytosol. Glucosyltransferase (LPS core synthesis) (glucosediamine) (glucosyl-(1->4Hep1)-heptosyl-(1->3)-heptosyl-(1->5)-kdo2-lipidA), encoded by WP_091866677.1.
- ADP-L-glycero-D-manno-heptose + Glucosyl-heptosyl-heptosyl-kdo2-lipidA (glucosediamine) => ADP + H+ + Heptosyl-glucosyl-heptosyl-heptosyl-kdo2-lipidA (glucosediamine) in the cytosol. Heptosyltransferase (LPS core synthesis) (glucosediamine) (heptosyl-(1->3Hep2)-glucosyl-(1->4Hep1)-heptosyl-(1->3)-heptosyl-(1->5)-kdo2-lipidA), no gene assigned.
- ATP [cytosol] + H2O [cytosol] + Heptosyl-glucosyl-heptosyl-heptosyl-kdo2-lipidA (glucosediamine) [cytosol] => ADP [cytosol] + H+ [cytosol] + Phosphate [cytosol] + Heptosyl-glucosyl-heptosyl-heptosyl-kdo2-lipidA (glucosediamine) [periplasm]. Geobacter metallireucens modelified lipid A transport via ABC system (periplasm), encoded by WP_091869504.1.
- Undecaprenyl phosphate-4-amino-4-deoxy-L-arabinose + Heptosyl-glucosyl-heptosyl-heptosyl-kdo2-lipidA (glucosediamine) => Undecaprenyl phosphate + 4-Amino-4-deoxy-L-arabinose modified core oligosaccharide lipid A (G. metallireducens, variant 2) in the periplasm. 4-amino-4-deoxy-L-arabinotransferase (LPS lipid A modification, periplasmic face of membrane)), encoded by WP_091874290.1.
- ATP [cytosol] + H2O [cytosol] + 4-Amino-4-deoxy-L-arabinose modified core oligosaccharide lipid A (G. metallireducens, variant 2) [periplasm] => ADP [cytosol] + H+ [cytosol] + Phosphate [cytosol] + 4-Amino-4-deoxy-L-arabinose modified core oligosaccharide lipid A (G. metallireducens, variant 2) [extracellular space]. G. metallireducens core lipid A transport via ABC system (periplasm to extracellular), no gene assigned.
- Undecaprenyl phosphate [periplasm] => Undecaprenyl phosphate [cytosol]. Undecaprenyl phosphate transport (cytoplasm to periplasm), no gene assigned.
- Undecaprenyl phosphate + Uridine 5''-diphospho-{beta}-4-deoxy-4-formamido-L-arabinose => Undecaprenyl phosphate-4-amino-4-formyl-L-arabinose + UDP in the cytosol. Undecaprenyl phosphate-L-Ara4FN transferase, encoded by WP_091869516.1 or WP_091874285.1.
- H2O + Undecaprenyl phosphate-4-amino-4-formyl-L-arabinose => Formate + Undecaprenyl phosphate-4-amino-4-deoxy-L-arabinose in the cytosol. Undecaprenyl phosphate-L-Ara4FN formylase, no gene assigned.
- Undecaprenyl phosphate-4-amino-4-deoxy-L-arabinose [cytosol] => Undecaprenyl phosphate-4-amino-4-deoxy-L-arabinose [periplasm]. Transport (cytoplasm to periplasm), no gene assigned.
- Undecaprenyl phosphate-4-amino-4-deoxy-L-arabinose + Heptosyl-glucosyl-heptosyl-heptosyl-kdo2-lipidA => Undecaprenyl phosphate + 4-Amino-4-deoxy-L-arabinose modified core oligosaccharide lipid A (G. metallireducens, variant 1) in the periplasm. 4-amino-4-deoxy-L-arabinotransferase (LPS lipid A modification, periplasmic face of membrane)), encoded by WP_091874290.1.
- ATP [cytosol] + H2O [cytosol] + 4-Amino-4-deoxy-L-arabinose modified core oligosaccharide lipid A (G. metallireducens, variant 1) [periplasm] => ADP [cytosol] + H+ [cytosol] + Phosphate [cytosol] + 4-Amino-4-deoxy-L-arabinose modified core oligosaccharide lipid A (G. metallireducens, variant 1) [extracellular space]. G. metallireducens core lipid A transport via ABC system (periplasm to extracellular), no gene assigned.
- H2O + UDP-2,3-bis(3-hydroxytetradecanoyl)glucosediamine => 2 H+ + UMP + 2,3-Bis(3-hydroxytetradecanoyl)-beta-D-glucosediamine 1-phosphate in the cytosol. UDP-N-2,N-3-di-(3-hydroxyacyl)glucosediamine pyrophosphatase, encoded by WP_091873035.1.
- H2O + UDP-3-O-(3-hydroxytetradecanoyl)-N-acetylglucosamine => Acetate + UDP-3-O-(3-hydroxytetradecanoyl)-D-glucosamine in the cytosol. UDP-3-O-acetylglucosamine deacetylase (EC 3.5.1.108), encoded by WP_091867777.1.
- (R)-3-Hydroxytetradecanoyl-[acyl-carrier protein] + UDP-3-O-(3-hydroxytetradecanoyl)-D-glucosamine => Acyl carrier protein + H+ + UDP-2,3-bis(3-hydroxytetradecanoyl)glucosamine in the cytosol. UDP-3-O-(3-hydroxymyristoyl)glucosamine acyltransferase (EC 2.3.1.191), encoded by WP_091867775.1.
- 2,3-Bis(3-hydroxytetradecanoyl)-beta-D-glucosaminyl 1-phosphate + UDP-2,3-bis(3-hydroxytetradecanoyl)glucosamine => H+ + Lipid A Disaccharide + UDP in the cytosol. Lipid A disaccaride synthase (EC 2.4.1.182), encoded by WP_091865847.1.
- ATP + Lipid A Disaccharide => ADP + H+ + 2,3,2'3'-Tetrakis(beta-hydroxymyristoyl)-D-glucosaminyl-1,6-beta-D-glucosamine 1,4'-bisphosphate in the cytosol. Tetraacyldisaccharide 4'kinase (EC 2.7.1.130), encoded by WP_091871662.1.
- H2O + UDP-2,3-bis(3-hydroxytetradecanoyl)glucosamine => 2 H+ + 2,3-Bis(3-hydroxytetradecanoyl)-beta-D-glucosaminyl 1-phosphate + UMP in the cytosol. UDP-sugar hydrolase (EC 3.6.1.54), encoded by WP_091873035.1.
- KDO(2)-lipid IV(A) with laurate + Myristoyl-ACP (n-C14:0ACP) => Acyl carrier protein + KDO(2)-lipid (A) in the cytosol. Endotoxin Synthesis (myristoyl transferase) (EC 2.3.1.243), no gene assigned.
- ADP-L-glycero-D-manno-heptose + KDO(2)-lipid (A) => ADP + H+ + Heptosyl-kdo2-lipidA in the cytosol. Heptosyltransferase I (LPS core synthesis) (EC 2.4), no gene assigned.
- ADP-L-glycero-D-manno-heptose + Heptosyl-kdo2-lipidA => ADP + H+ + Heptosyl-heptosyl-kdo2-lipidA in the cytosol. Heptosyltransferase II (LPS core synthesis) (EC 2), encoded by WP_091865631.1.
- Heptosyl-heptosyl-kdo2-lipidA + UDPglucose => H+ + UDP + Glucosyl-heptosyl-heptosyl-kdo2-lipidA in the cytosol. Glucosyltransferase (LPS core synthesis) (glucosyl-(1->4Hep1)-heptosyl-(1->3)-heptosyl-(1->5)-kdo2-lipidA), encoded by WP_091866677.1.
- ADP-L-glycero-D-manno-heptose + Glucosyl-heptosyl-heptosyl-kdo2-lipidA => ADP + H+ + Heptosyl-glucosyl-heptosyl-heptosyl-kdo2-lipidA in the cytosol. Heptosyltransferase (LPS core synthesis) (heptosyl-(1->3Hep2)-glucosyl-(1->4Hep1)-heptosyl-(1->3)-heptosyl-(1->5)-kdo2-lipidA), no gene assigned.
- ATP [cytosol] + H2O [cytosol] + Heptosyl-glucosyl-heptosyl-heptosyl-kdo2-lipidA [cytosol] => ADP [cytosol] + H+ [cytosol] + Phosphate [cytosol] + Heptosyl-glucosyl-heptosyl-heptosyl-kdo2-lipidA [periplasm]. Geobacter metallireucens modelified lipid A transport via ABC system (periplasm), encoded by WP_091869504.1.
- ATP + Heptosyl-heptosyl-kdo2-lipidA => ADP + H+ + Phospho-heptosyl-heptosyl-kdo2-lipidA in the cytosol. LPS heptose kinase I (LPS core synthesis), no gene assigned.
- ADP-L-glycero-D-manno-heptose + Phospho-heptosyl-heptosyl-kdo2-lipidA => ADP + H+ + Heptosyl-phospho-heptosyl-heptosyl-kdo2-lipidA in the cytosol. Heptosyltransferase III (LPS core synthesis), no gene assigned.
- ATP + Heptosyl-phospho-heptosyl-heptosyl-kdo2-lipidA => ADP + H+ + Phospho-heptosyl-phospho-heptosyl-heptosyl-kdo2-lipidA in the cytosol. LPS heptose kinase II (LPS core synthesis), no gene assigned.
- CMP-3-deoxy-D-manno-octulosonate + Phospho-heptosyl-phospho-heptosyl-heptosyl-kdo2-lipidA => CMP + H+ + Kdo-phospho-heptosyl-phospho-heptosyl-heptosyl-kdo2-lipidA in the cytosol. 3-deoxy-D-manno-octulosonic acid transferase III (LPS core biosynthesis), no gene assigned.
- DTDP-L-rhamnose + Kdo-phospho-heptosyl-phospho-heptosyl-heptosyl-kdo2-lipidA => DTDP + H+ + Inner core oligosaccharide lipid A (E coli) in the cytosol. Rhamnosyltransferase I (LPS core biosynthesis), no gene assigned.
- Inner core oligosaccharide lipid A (E coli) + UDPglucose => Glucosyl-inner core oligosaccharide lipid A + H+ + UDP in the cytosol. Glucosyltransferase I (LPS core synthesis), no gene assigned.
- Glucosyl-inner core oligosaccharide lipid A + UDPglucose => Galactosyl-glucosyl-inner core oligosaccharide lipid A + H+ + UDP in the cytosol. Galactosyltransferase I (LPS core synthesis), encoded by WP_091870433.1.
- Galactosyl-glucosyl-inner core oligosaccharide lipid A + UDPglucose => Glucosyl-galactosyl-glucosyl-inner core oligosaccharide lipid A + H+ + UDP in the cytosol. Glucosyltransferase II (LPS core synthesis), no gene assigned.
- Glucosyl-galactosyl-glucosyl-inner core oligosaccharide lipid A + UDPglucose => Glucosyl-glucosyl-galactosyl-glucosyl-inner core oligosaccharide lipid A + H+ + UDP in the cytosol. Glucosyltransferase III (LPS core synthesis), no gene assigned.
- ADP-L-glycero-D-manno-heptose + Glucosyl-glucosyl-galactosyl-glucosyl-inner core oligosaccharide lipid A => ADP + Core oligosaccharide lipid A + H+ in the cytosol. Heptosyltransferase IV (LPS core synthesis) (EC 2.4.1.56), no gene assigned.
- ATP [cytosol] + Core oligosaccharide lipid A [cytosol] + H2O [cytosol] => ADP [cytosol] + H+ [cytosol] + Phosphate [cytosol] + Core oligosaccharide lipid A [periplasm]. Core oligosaccharide lipid A transport via ABC system (periplasm), encoded by WP_091864679.1 or WP_091868842.1.
- Core oligosaccharide lipid A [periplasm] => Core oligosaccharide lipid A [extracellular space]. Core oligosaccharide lipid A transport via vector (periplasm to extracellular), no gene assigned.
- Core oligosaccharide lipid A + (O16 antigen)x4 undecaprenyl diphosphate => H+ + (O16 antigen)x4 core oligosaccharide lipid A + Undecaprenyl diphosphate in the periplasm. O16 anitgen (x4) ligase (periplasm), no gene assigned.
- (O16 antigen)x4 core oligosaccharide lipid A [periplasm] => (O16 antigen)x4 core oligosaccharide lipid A [extracellular space]. O16 antigen (x4) core oligosaccharide lipid A transport (periplasm to extracellular), no gene assigned.
- ATP [cytosol] + H2O [cytosol] + KDO(2)-lipid (A) [cytosol] => ADP [cytosol] + H+ [cytosol] + Phosphate [cytosol] + KDO(2)-lipid (A) [periplasm]. Lipid A transport via ABC system (periplasm), encoded by WP_091864679.1 or WP_091868842.1 or WP_091869504.1.
- KDO(2)-lipid (A) [periplasm] => KDO(2)-lipid (A) [extracellular space]. Lipid A transport via vector (periplasm to extracellular), no gene assigned.
- Cis-hexadec-9-enoyl-[acyl-carrier protein] (n-C16:1) + KDO(2)-lipid IV(A) => Acyl carrier protein + KDO(2)-lipid IV(A) with palmitoleoyl in the cytosol. Endotoxin Synthesis (palmitoleoyl ACP), encoded by WP_091867718.1.
- KDO(2)-lipid IV(A) with palmitoleoyl + Myristoyl-ACP (n-C14:0ACP) => Acyl carrier protein + Cold adapted KDO(2)-lipid (A) in the cytosol. Endotoxin Synthesis (myristoyl transferase), no gene assigned.
- ATP [cytosol] + H2O [cytosol] + Cold adapted KDO(2)-lipid (A) [cytosol] => ADP [cytosol] + H+ [cytosol] + Phosphate [cytosol] + Cold adapted KDO(2)-lipid (A) [periplasm]. Lipid (cold) A transport via ABC system (periplasm), encoded by WP_091864679.1 or WP_091868842.1.
- Cold adapted KDO(2)-lipid (A) [periplasm] => Cold adapted KDO(2)-lipid (A) [extracellular space]. Cold lipid A transport via vector (periplasm to extracellular), no gene assigned.
- Acetyl-CoA + Rhamanosyl-N-acetylglucosamyl-undecaprenyl diphosphate => O-acetyl-rhamanosyl-N-acetylglucosamyl-undecaprenyl diphosphate + CoA in the cytosol. Rhamanosyl-N-acetylglucosamyl-undecaprenyl diphosphate O-acetyltransferase (LPS O16 antigen biosynthesis), encoded by WP_091870443.1.
- O-acetyl-rhamanosyl-N-acetylglucosamyl-undecaprenyl diphosphate + UDPglucose => Glucosyl-O-acetyl-rhamanosyl-N-acetylglucosamyl-undecaprenyl diphosphate + H+ + UDP in the cytosol. Glucosyltransferase I (LPS O16 antigen biosynthesis), no gene assigned.
- Glucosyl-O-acetyl-rhamanosyl-N-acetylglucosamyl-undecaprenyl diphosphate + UDP-D-galacto-1,4-furanose => Galactofuranosyl-glucosyl-O-acetyl-rhamanosyl-N-acetylglucosamyl-undecaprenyl diphosphate + H+ + UDP in the cytosol. Galactofuranosyltransferase (LPS O16 antigen biosynthesis), no gene assigned.
- Galactofuranosyl-glucosyl-O-acetyl-rhamanosyl-N-acetylglucosamyl-undecaprenyl diphosphate + UDPglucose => H+ + O16 antigen undecaprenyl diphosphate + UDP in the cytosol. Glucosyltransferase II (LPS O16 antigen biosynthesis), no gene assigned.
- O16 antigen undecaprenyl diphosphate [cytosol] => O16 antigen undecaprenyl diphosphate [periplasm]. O16 antigen (flippase, cytoplasm to periplasm), encoded by WP_091865337.1.
- 2 O16 antigen undecaprenyl diphosphate => H+ + (O16 antigen)x2 undecaprenyl diphosphate + Undecaprenyl diphosphate in the periplasm. O16 antigen polymerase (periplasm), no gene assigned.
- (O16 antigen)x2 undecaprenyl diphosphate + O16 antigen undecaprenyl diphosphate => H+ + (O16 antigen)x3 undecaprenyl diphosphate + Undecaprenyl diphosphate in the periplasm. O16 antigen polymerase (periplasm), no gene assigned.
- (O16 antigen)x3 undecaprenyl diphosphate + O16 antigen undecaprenyl diphosphate => H+ + (O16 antigen)x4 undecaprenyl diphosphate + Undecaprenyl diphosphate in the periplasm. O16 antigen polymerase (periplasm), no gene assigned.
- Sedoheptulose 7-phosphate => D-Glycero-D-manno-heptose 7-phosphate in the cytosol. Sedoheptulose 7-phosphate isomerase (EC 5.3.1.28), no gene assigned.
- ATP + D-Glycero-D-manno-heptose 7-phosphate => ADP + D-Glycero-D-manno-heptose 1,7-bisphosphate + H+ in the cytosol. D-glycero-D-manno-heptose 7-phosphate kinase, no gene assigned.
- D-Glycero-D-manno-heptose 1,7-bisphosphate + H2O => D-Glycero-D-manno-heptose 1-phosphate + Phosphate in the cytosol. D-glycero-D-manno-heptose 1,7-bisphosphate phosphatase, no gene assigned.
- ATP + D-Glycero-D-manno-heptose 1-phosphate + H+ => ADP-D-glycero-D-manno-heptose + Diphosphate in the cytosol. D-glycero-D-manno-hepose 1-phosphate adenyltransferase (EC 2.7.7.70), no gene assigned.
- ADP-D-glycero-D-manno-heptose => ADP-L-glycero-D-manno-heptose in the cytosol. ADP-D-glycero-D-manno-heptose epimerase (EC 5.1.3.20), encoded by WP_091866350.1.
- NAD+ + UDP-N-acetyl-D-glucosamine <=> H+ + NADH + UDP-2-acetamido-2-deoxy-alpha-D-ribo-hexopyranos-3-ulose in the cytosol. UDP-N-acetylglucosamine 3-dehydrogenase, NAD-dependent, encoded by WP_091867589.1.
- L-Glutamate + UDP-2-acetamido-2-deoxy-alpha-D-ribo-hexopyranos-3-ulose <=> 2-Oxoglutarate + UDP-2-N-acetylglucose-2,3-diamine in the cytosol. UDP-2-acetamido-2-deoxy-alpha-D-ribo-hexopyranos-3-ulose 3-aminotransferase, encoded by WP_091867275.1.
- L-Glutamate + UDP-4-keto-pyranose <=> 2-Oxoglutarate + Uridine 5''-diphospho-{beta}-4-deoxy-4-amino-L-arabinose in the cytosol. UDP-4''-ketopentose:UDP-4-amino-4-deoxy-L-arabinose aminotransferase (EC 2.6.1.87), encoded by WP_091869328.1 or WP_091871059.1 or WP_091872848.1.
- 10-Formyltetrahydrofolate + Uridine 5''-diphospho-{beta}-4-deoxy-4-amino-L-arabinose => H+ + 5,6,7,8-Tetrahydrofolate + Uridine 5''-diphospho-{beta}-4-deoxy-4-formamido-L-arabinose in the cytosol. UDP-L-Ara4N formyltransferase (EC 2.1.2.13), encoded by WP_091870402.1.
- NAD+ + UDP-D-glucuronate => CO2 + NADH + UDP-4-keto-pyranose in the cytosol. UDP-glucuronate C-4'' decarboxylase (EC 1.1.1.305), encoded by WP_091870402.1.

Genes: WP_091866350.1, WP_091864679.1, WP_091868842.1, WP_091867718.1, WP_091870433.1, WP_091866677.1, WP_091869504.1, WP_091865631.1, WP_091870866.1, WP_091870121.1, WP_091868923.1, WP_091874290.1, WP_091865847.1, WP_091867277.1, WP_091870443.1, WP_091865337.1, WP_091871662.1, WP_091867775.1, WP_091867589.1, WP_091867275.1, WP_091867778.1, WP_008269813.1, WP_091870402.1, WP_091869328.1, WP_091871059.1, WP_091872848.1, WP_091867777.1, WP_091869516.1, WP_091874285.1, WP_091873035.1